Organism: Eucalyptus grandis
Source: MapMan bin assignment (PLAZA 5.0)

Genes assigned to this bin (2):
- Eucgr.I01027
- LOC104434133 (protein TIC110, chloroplastic)

MapMan bin: Protein translocation > chloroplast > inner envelope TIC translocation system > translocation channel (Tic110)
Identifier: 23.1.3.2
Parent bin: Protein translocation > chloroplast > inner envelope TIC translocation system
